EIF5A hypusination in Tripterygium wilfordii

Class: Protein modification. Proteins placed by automatic annotation (unreviewed entries).

Member: deoxyhypusine monooxygenase (EC 1.14.99.29). Genes: HS088_TW12G00108 (A0A7J7CXU6)
  [eIF5A protein]-deoxyhypusine + AH2 + O2 = [eIF5A protein]-hypusine + A + H2O [RHEA:14101]
